(R)-pantothenate biosynthesis in Streptomyces noursei

Class: Cofactor biosynthesis. Proteins placed by automatic annotation (unreviewed entries).

Sub-pathway: (R)-pantoate from 3-methyl-2-oxobutanoate
Step 1 of 2: 3-methyl-2-oxobutanoate hydroxymethyltransferase (EC 2.1.2.11). Genes: panB (AOB60_15945, A0A2N8PM04)
  (6R)-5,10-methylene-5,6,7,8-tetrahydrofolate + 3-methyl-2-oxobutanoate + H2O = 2-dehydropantoate + (6S)-5,6,7,8-tetrahydrofolate [RHEA:11824]
Step 2 of 2: 2-dehydropantoate 2-reductase (EC 1.1.1.169). Genes: AOB60_08545 (A0A2N8PIG1)
  (R)-pantoate + NADP(+) = 2-dehydropantoate + NADPH + H(+) [RHEA:16233]

Sub-pathway: (R)-pantothenate from (R)-pantoate and beta-alanine
Step 1 of 1: pantoate--beta-alanine ligase (AMP-forming) (EC 6.3.2.1). Genes: panC (AOB60_38970, A0A2N8P521)
  (R)-pantoate + beta-alanine + ATP = (R)-pantothenate + AMP + diphosphate + H(+) [RHEA:10912]
